Carbohydrate metabolism > nucleotide sugar biosynthesis > UDP-N-acetylglucosamine biosynthesis > de novo biosynthesis > glucosamine 6-phosphate N-acetyltransferase
Helianthus annuus, MapMan bin assignment (PLAZA 5.0)

Identifier: 3.13.9.1.2
Parent bin: Carbohydrate metabolism > nucleotide sugar biosynthesis > UDP-N-acetylglucosamine biosynthesis > de novo biosynthesis

Genes assigned to this bin (2):
- HanXRQChr03g0060731
- HanXRQChr07g0189921
